EMBL GEMs Pseudomonas resinovorans NBRC 106553: Reactions with no subsystem
Organism: Pseudomonas resinovorans NBRC 106553
24 reactions and 21 genes.

- NAD+ + 1-Propanol ⇌ H+ + NADH + Propanal in the cytosol. Alcohol dehydrogenase (propanol) (EC 1.1.1.202), encoded by WP_016492523.1 or WP_016493004.1.
- NADP+ + Butanol → Butanal + H+ + NADPH in the cytosol. Alcohol dehydrogenase (butanol) NADP depnedent (EC 1.1.1, 1.1.1.-, 1.1.1.1), encoded by WP_016492312.1.
- Arsenate + Reduced thioredoxin → Arsenite + H2O + Oxidized thioredoxin in the cytosol. Arsenate reductase (thioredoxin) (EC 1.20.4.4), encoded by WP_016493454.1.
- O-Acetyl-L-serine + Thiosulfate → Acetate + S-Sulfo-L-cysteine in the cytosol. CYSS2 (EC 2.5.1.47), encoded by WP_016494322.1.
- L-Homocysteine + L-Serine → H2O + L Cystathionine in the cytosol. Cystathionine b synthase, no gene assigned.
- H2O + L Cystathionine → 2-Oxobutanoate + L-Cysteine + Ammonium in the cytosol. Cystathionine g lyase, encoded by WP_016490145.1.
- L-Cysteine + H+ + NADPH → L-Alanine + Hydrogen sulfide + NADP+ in the cytosol. Cysteine lyase (nadph), encoded by WP_016493653.1.
- 0.000215957 10-Formyltetrahydrofolate + 0.497466 L-Alanine + 0.000215957 S-Adenosyl-L-methionine + 0.286451 L-Arginine + 0.233442 L-Asparagine + 0.233442 L-Aspartate + 52.4155 ATP + 0.00504062 Calcium + 0.00504062 Chloride + 0.000557809 CoA + 9.68419e-05 Co2+ + 0.129292 CTP + 0.000686609 Cu2+ + 0.0886878 L-Cysteine + 0.0253397 DATP + 0.0261638 DCTP + 0.0261638 DGTP + 0.0253397 DTTP + 0.000215957 FAD + 0.00650293 Fe2+ + 0.00756142 Fe3+ + 0.254849 L-Glutamine + 0.254849 L-Glutamate + 0.59329 Glycine + 0.208303 GTP + 47.0666 H2O + 0.0917461 L-Histidine + 0.281354 L-Isoleucine + 0.189029 Potassium + 0.436303 L-Leucine + 0.332324 L-Lysine + 0.148832 L-Methionine + 0.00840103 Magnesium + 0.000215957 5,10-Methylenetetrahydrofolate + 0.000669178 Mn2+ + 9.68419e-05 Menaquinol 8 + 0.00177318 NAD+ + 0.000432883 NADP+ + 0.179414 L-Phenylalanine + 0.214074 L-Proline + 0.000215957 Pyridoxal 5'-phosphate + 0.000215957 Riboflavin + 0.208977 L-Serine + 0.004201 Sulfate + 0.000215957 5,6,7,8-Tetrahydrofolate + 0.000215957 Thiamine diphosphate + 0.245675 L-Threonine + 0.0550478 L-Tryptophan + 0.133541 L-Tyrosine + 0.0968419 Undecaprenyl-diphospho-N-acetylmuramoyl-(N-acetylglucosamine)-L-ala-D-glu-meso-2,6-diaminopimeloyl-D-ala-D-ala + 0.139553 UTP + 0.409798 L-Valine + 0.000330231 Zinc → 52.2462 ADP + 52.2462 H+ + 52.242 Phosphate + 0.749462 Diphosphate in the cytosol. Biomass reaction, no gene assigned.
- (S)-3-Hydroxydodecanoyl-CoA ⇌ H2O + Trans Dodec 2 enoyl CoA in the cytosol. 3 hydroxyacyl CoA dehydratase  3 hydroxydodecanoyl CoA, encoded by WP_016494156.1.
- Reduced FMN + NADP+ → FMN + H+ + NADPH in the cytosol. NAD(P)H-flavin oxidoreductase (EC 1.5.1.39), encoded by WP_016493926.1.
- Glutaredoxin (oxidized) + 2 Reduced glutathione → Glutaredoxin (reduced) + Oxidized glutathione in the cytosol. Glutaredoxin reductase (EC 1.8.4.2), encoded by WP_016494189.1 or WP_016495203.1.
- Acetoacetyl-CoA + H+ + NADH ⇌ NAD+ + S 3 Hydroxybutyryl CoA in the cytosol. 3 hydroxyacyl CoA dehydrogenase  acetoacetyl CoA, encoded by WP_016492836.1.
- S 3 Hydroxybutyryl CoA ⇌ Crotonoyl-CoA + H2O in the cytosol. 3 hydroxyacyl CoA dehydratase  3 hydroxybutanoyl CoA, encoded by WP_016494156.1.
- 3-Oxohexanoyl-CoA + CoA → Acetyl-CoA + Butanoyl-CoA in the cytosol. 3-ketoacyl-CoA thiolase (EC 2.3.1.9), encoded by WP_016491280.1 or WP_016492043.1 or WP_016493120.1 or WP_016494913.1.
- Acetoacetyl-CoA + Acetyl-CoA + H2O → CoA + H+ + Hydroxymethylglutaryl CoA in the cytosol. Hydroxymethylglutaryl CoA synthase (ir) (EC 2.3.3.10), no gene assigned.
- 3-Oxooctanoyl-CoA + CoA → Acetyl-CoA + Hexanoyl-CoA (n-C6:0CoA) in the cytosol. 3-ketoacyl-CoA thiolase (EC 2.3.1.9), encoded by WP_016491280.1 or WP_016492043.1 or WP_016494913.1.
- 3-Oxodecanoyl-CoA + CoA → Acetyl-CoA + Octanoyl-CoA (n-C8:0CoA) in the cytosol. 3-ketoacyl-CoA thiolase (EC 2.3.1.9), encoded by WP_016491280.1 or WP_016492043.1 or WP_016494913.1.
- 3-Oxododecanoyl-CoA + CoA → Acetyl-CoA + Decanoyl-CoA (n-C10:0CoA) in the cytosol. 3-ketoacyl-CoA thiolase (EC 2.3.1.9), encoded by WP_016491280.1 or WP_016492043.1 or WP_016494913.1.
- 3-Oxotetradecanoyl-CoA + CoA → Acetyl-CoA + Dodecanoyl-CoA (n-C12:0CoA) in the cytosol. 3-ketoacyl-CoA thiolase (EC 2.3.1.9), encoded by WP_016491280.1 or WP_016492043.1 or WP_016494913.1.
- 3-Oxohexadecanoyl-CoA + CoA → Acetyl-CoA + Tetradecanoyl-CoA (n-C14:0CoA) in the cytosol. 3-ketoacyl-CoA thiolase (EC 2.3.1.9), encoded by WP_016491280.1 or WP_016492043.1 or WP_016494913.1.
- H+ + NADH + O2 → Hydrogen peroxide + NAD+ in the cytosol. NADH oxidase (EC 1.6.3.3), encoded by WP_016491168.1 and WP_041770976.1.
- H2O + 2-Oxopent-4-enoate → 4-Hydroxy-2-oxopentanoate in the cytosol. OP4ENH3 (EC 4.2.1.80), encoded by WP_011077885.1.
- 4-Hydroxy-2-oxopentanoate → Acetaldehyde + Pyruvate in the cytosol. HOPNTAL3 (EC 4.1.3.39), encoded by WP_016493251.1.
- H+ + NADH + Ammonium + Pyruvate → L-Alanine + H2O + NAD+ in the cytosol. L-alanine dehydrogenase (EC 1.4.1.1), encoded by WP_016492399.1.